Membrane Lipid Metabolism in Persephonella marina EX H1
Subsystem of EMBL GEMs Persephonella marina EX H1, a genome-scale metabolic model of Persephonella marina EX H1. It holds 31 reactions and 10 genes.
The model file names no subsystems; reactions are grouped by the subsystem or pathway that their identifiers have in BiGG, VMH, KEGG or MetaCyc, so a group may be only a fragment of its pathway.

1. Acetyl-CoA C-acyltransferase (butanoyl-CoA) (r), EC 2.3.1.9
   Acetyl-CoA + Butanoyl-CoA ⇌ 3-Oxohexanoyl-CoA + CoA  (cytosol)

2. 3-hydroxyacyl-CoA dehydrogenase (3-oxohexanoyl-CoA), EC 1.1.1.35
   3-Oxohexanoyl-CoA + H+ + NADH ⇌ (S)-3-Hydroxyhexanoyl-CoA + NAD+  (cytosol)

3. 3-hydroxyacyl-CoA dehydrogenase (3-oxohexanoyl-CoA), EC 1.1.1.35
   (S)-3-Hydroxyhexanoyl-CoA + NAD+ → 3-Oxohexanoyl-CoA + H+ + NADH  (cytosol)
   Genes: WP_012675744.1

4. Acetyl-CoA C-acyltransferase (octanoyl-CoA) (r), EC 2.3.1.9
   Acetyl-CoA + Octanoyl-CoA (n-C8:0CoA) ⇌ 3-Oxodecanoyl-CoA + CoA  (cytosol)

5. Acetyl-CoA carboxylase, EC 6.4.1.2
   Acetyl-CoA + ATP + Bicarbonate → ADP + H+ + Malonyl-CoA + Phosphate  (cytosol)
   Genes: WP_012675335.1 and WP_012675597.1 and WP_012675692.1 and WP_012676566.1

6. Malonyl-CoA-ACP transacylase, EC 2.3.1.86
   Acyl carrier protein + Malonyl-CoA ⇌ CoA + Malonyl-[acyl-carrier protein]  (cytosol)
   Genes: WP_012675694.1 or (WP_012675694.1 and WP_012676282.1)

7. Beta-ketoacyl-ACP synthase, EC 2.3.1.86
   Acetyl-ACP + H+ + Malonyl-[acyl-carrier protein] → Acyl carrier protein + Acetoacetyl-ACP + CO2  (cytosol)
   Genes: WP_012675423.1 or WP_012675934.1

8. Acetyl-CoA ACP transacylase, EC 2.3.1.86
   Acyl carrier protein + Acetyl-CoA ⇌ Acetyl-ACP + CoA  (cytosol)
   Genes: WP_012675423.1 or WP_012675934.1

9. Beta-ketoacyl-ACP synthase (2), EC 2.3.1.180
   Acetyl-CoA + H+ + Malonyl-[acyl-carrier protein] → Acetoacetyl-ACP + CO2 + CoA  (cytosol)
   Genes: WP_012675423.1 or WP_012675934.1

10. Malonyl-ACP decarboxylase, EC 4.1.1.87
   H+ + Malonyl-[acyl-carrier protein] → Acetyl-ACP + CO2  (cytosol)
   Genes: WP_012675423.1 or WP_012675934.1

11. Acyl-CoA dehydrogenase (butanoyl-CoA), EC 1.3.99.3
   Butanoyl-CoA + FAD ⇌ Crotonoyl-CoA + FADH2  (cytosol)

12. Acyl-CoA dehydrogenase (octanoyl-CoA), EC 1.3.99.3
   FAD + Octanoyl-CoA (n-C8:0CoA) ⇌ FADH2 + Trans-Oct-2-enoyl-CoA  (cytosol)

13. 3-hydroxyacyl-CoA dehydratase (3-hydroxyoctanoyl-CoA), EC 4.2.1.74
   (S)-3-Hydroxyoctanoyl-CoA ⇌ H2O + Trans-Oct-2-enoyl-CoA  (cytosol)

14. Acyl-CoA dehydrogenase (hexadecanoyl-CoA), EC 1.3.99.3
   FAD + Palmitoyl-CoA (n-C16:0CoA) ⇌ FADH2 + Trans-Hexadec-2-enoyl-CoA  (cytosol)

15. 3-cis-2-trans-enoyl-CoA isomerase, EC 5.3.3.8
   Hexadecenoyl-CoA (n-C16:1CoA) ⇌ Trans-Hexadec-2-enoyl-CoA  (cytosol)
   Genes: WP_012675744.1

16. Acyl-CoA dehydrogenase (octadecanoyl-CoA)
   FAD + Stearoyl-CoA (n-C18:0CoA) ⇌ FADH2 + Trans-Octadec-2-enoyl-CoA  (cytosol)

17. 3-cis-2-trans-enoyl-CoA isomerase, EC 5.3.3.8
   Octadecenoyl-CoA (n-C18:1CoA) ⇌ Trans-Octadec-2-enoyl-CoA  (cytosol)
   Genes: WP_012675744.1

18. 3-cis-2-trans-enoyl-CoA isomerase, EC 5.3.3.8
   Tetradecenoyl-CoA (n-C14:1CoA) ⇌ Trans-Tetradec-2-enoyl-CoA  (cytosol)
   Genes: WP_012675744.1

19. 3-hydroxyacyl-CoA dehydratase (3-hydroxytetradecanoyl-CoA), EC 4.2.1.74
   (S)-3-Hydroxytetradecanoyl-CoA ⇌ H2O + Trans-Tetradec-2-enoyl-CoA  (cytosol)

20. 3-hydroxyacyl-CoA dehydrogenase (3-oxooctanoyl-CoA), EC 1.1.1.35
   (S)-3-Hydroxyoctanoyl-CoA + NAD+ → 3-Oxooctanoyl-CoA + H+ + NADH  (cytosol)
   Genes: WP_012675744.1

21. 3-hydroxyacyl-CoA dehydrogenase (3-oxotetradecanoyl-CoA), EC 1.1.1.35
   (S)-3-Hydroxytetradecanoyl-CoA + NAD+ → 3-Oxotetradecanoyl-CoA + H+ + NADH  (cytosol)
   Genes: WP_012675744.1

22. CDP-Diacylglycerol pyrophostatase (Ecoli)
   H2O + 0.02 CDPdiacylglycerol (E coli) → CMP + 2 H+ + 0.02 Phosphatidate (E.coli)  (cytosol)

23. CDP-Diacylglycerol synthetase (Ecoli)
   CTP + H+ + 0.02 Phosphatidate (E.coli) ⇌ Diphosphate + 0.02 CDPdiacylglycerol (E coli)  (cytosol)
   Genes: WP_015898873.1

24. 3-hydroxyacyl-CoA dehydrogenase (acetoacetyl-CoA), EC 1.1.1.35
   Acetoacetyl-CoA + H+ + NADH ⇌ (S)-3-Hydroxybutanoyl-CoA + NAD+  (cytosol)

25. 3-hydroxyacyl-CoA dehydrogenase (acetoacetyl-CoA), EC 1.1.1.35
   (S)-3-Hydroxybutanoyl-CoA + NAD+ → Acetoacetyl-CoA + H+ + NADH  (cytosol)
   Genes: WP_012675744.1

26. 3-hydroxyacyl-CoA dehydrogenase (3-oxododecanoyl-CoA), EC 1.1.1.35
   3-Oxododecanoyl-CoA + H+ + NADH ⇌ (S)-3-Hydroxydodecanoyl-CoA + NAD+  (cytosol)

27. 3-hydroxyacyl-CoA dehydrogenase (3-oxododecanoyl-CoA), EC 1.1.1.35
   (S)-3-Hydroxydodecanoyl-CoA + NAD+ → 3-Oxododecanoyl-CoA + H+ + NADH  (cytosol)
   Genes: WP_012675744.1

28. 3-hydroxyacyl-CoA dehydrogenase (3-oxohexadecanoyl-CoA), EC 1.1.1.35
   3-Oxohexadecanoyl-CoA + H+ + NADH ⇌ (S)-3-Hydroxyhexadecanoyl-CoA + NAD+  (cytosol)

29. 3-hydroxyacyl-CoA dehydrogenase (3-oxohexadecanoyl-CoA), EC 1.1.1.35
   (S)-3-Hydroxyhexadecanoyl-CoA + NAD+ → 3-Oxohexadecanoyl-CoA + H+ + NADH  (cytosol)
   Genes: WP_012675744.1

30. 3-hydroxyacyl-CoA dehydrogenase (3-oxooctadecanoyl-CoA), peroxisomal, EC 1.1.1.35
   3-Oxooctadecanoyl-CoA + H+ + NADH ⇌ (S)-3-Hydroxyoctadecanoyl-CoA + NAD+  (cytosol)

31. 3-hydroxyacyl-CoA dehydrogenase (3-oxooctadecanoyl-CoA), EC 1.1.1.35
   (S)-3-Hydroxyoctadecanoyl-CoA + NAD+ → 3-Oxooctadecanoyl-CoA + H+ + NADH  (cytosol)
   Genes: WP_012675744.1